A KEGG organism pathway
Organism: Reichenbachiella carrageenanivorans (Prokaryotes > Bacteria > Bacteroidota > Reichenbachiella)
Projected from a reference pathway through KEGG orthologs, so not all of it need apply to this organism.

[Reactions]
  Propanoyl-CoA <=> Propenoyl-CoA. Electron-transferring flavoprotein + Propanoyl-CoA <=> Reduced electron-transferring flavoprotein + Propenoyl-CoA (R04432, EC 1.3.8.1). Catalysed by butyryl-CoA dehydrogenase: N7E81_06790.
  Propanoyl-CoA <=> Propenoyl-CoA. Propanoyl-CoA + Oxygen <=> Propenoyl-CoA + Hydrogen peroxide (R12356, EC 1.3.3.6). Catalysed by acyl-CoA oxidase: N7E81_14185.
  beta-Alanine => Pantothenate. ATP + (R)-Pantoate + beta-Alanine <=> AMP + Diphosphate + Pantothenate (R02473, EC 6.3.2.1). Catalysed by pantoate--beta-alanine ligase: panC (N7E81_06515).
  L-Aspartate => beta-Alanine. L-Aspartate <=> beta-Alanine + CO2 (R00489, EC 4.1.1.11). Catalysed by aspartate 1-decarboxylase: N7E81_06400.
  3-Ureidopropionate <=> beta-Alanine. 3-Ureidopropionate + H2O <=> beta-Alanine + CO2 + Ammonia (R00905, EC 3.5.1.6). Catalysed by beta-ureidopropionase / N-carbamoyl-L-amino-acid hydrolase: N7E81_14745.
  3-Aminopropanal => beta-Alanine. 3-Aminopropanal + NAD+ + H2O <=> beta-Alanine + NADH + H+ (R00904, EC 1.2.1.3). Catalysed by aldehyde dehydrogenase (NAD+): N7E81_07535.
  4-Aminobutyraldehyde => 4-Aminobutanoate. 4-Aminobutyraldehyde + NAD+ + H2O <=> 4-Aminobutanoate + NADH + H+ (R02549, EC 1.2.1.3). Catalysed by aldehyde dehydrogenase (NAD+): N7E81_07535.

The pathway described above: beta-Alanine metabolism - Reichenbachiella carrageenanivorans
KEGG pathway rcg00410
Class: Metabolism > Metabolism of other amino acids
